Organism: Rattus norvegicus (translated from human by orthology)
Evidence: text mining, prediction, high-throughput screens or automatic expansion of pathway diagrams; not curated as such by hand

Text-mined or predicted regulation:
1. A6JJR8 acts on [this gene product] [RLIMS-P; PMID 25014166]
2. Cdk1 (Cyclin-dependent kinase 1) acts on [this gene product] [NetworKIN; PMID 17570479]
3. Csnk1e acts on [this gene product] [NetworKIN; PMID 17570479]
4. Egfr acts on [this gene product] [Sparser; PMID 18156174]
5. Gsk3b acts on [this gene product] [NetworKIN; PMID 17570479]
6. Ilkap acts on [this gene product] [REACH; PMID 29290690]
7. Mapk8 acts on [this gene product] [NetworKIN; PMID 17570479]
8. Signalling regulators without a cited paper, each acts on [this gene product]: Rps6ka6 [Reactome]
9. A6KCI3 induces transcription of [this gene product] [ExTRI; PMID 10723128]
10. Atf4 (Cyclic AMP-dependent transcription factor ATF-4) induces transcription of [this gene product] [ExTRI; PMID 15109498]
11. Ybx1 induces transcription of [this gene product] [ExTRI; PMID 19036157]
12. Ybx1l1 induces transcription of [this gene product] [ExTRI; PMID 19036157]
13. Transcription factors without a cited paper, each regulates transcription of [this gene product]: A0A8I5ZMQ8, Egr1, Foxa1, Gata2, Gata3, Prdm14, Spi1, Tfap2c [PAZAR, DoRothEA confidence D]; A6JX14, Mbd4, Nfe2l1 [ReMap, DoRothEA confidence D]; Ets1 [ARACNe-GTEx, PAZAR, DoRothEA confidence D]; Hnf4a [JASPAR, PAZAR, DoRothEA confidence C]

Target: Rps6ka3
Identifier: A0A8I6AR08